Organism: Amborella trichopoda
Source: MapMan bin assignment (PLAZA 5.0)

Genes assigned to this bin (2):
- ATR0561G216
- ATR1127G072

MapMan bin: Cell cycle organisation > cytokinesis > phragmoplast microtubule organization > Kinesin-12-regulating protein kinase (TIO)
Identifier: 13.4.3.2
Parent bin: Cell cycle organisation > cytokinesis > phragmoplast microtubule organization
